AGORA2 Bacillus subtilis subsp subtilis 516 BAMY 102 633920 16710904: Pyrimidine catabolism
Organism: Bacillus subtilis subsp subtilis 516 BAMY 102 633920 16710904
11 reactions and 6 genes.

1. DCMP Deaminase, EC 3.5.4.12
   dCMP + Water + proton <-> dUMP + Ammonium  (cytosol)
   Genes: ADB62_RS17045

2. 5-Nucleotidase (dUMP), EC 3.1.3.5, 3.1.3.89
   dUMP + Water -> Deoxyuridine + hydrogenphosphate  (cytosol)
   Genes: ADB62_RS09255 or ADB62_RS08815

3. DUTP Diphosphatase, EC 3.6.1.-, 3.6.1.23, 3.6.1.9
   dUTP + Water -> dUMP + proton + Diphosphate  (cytosol)
   Genes: ADB62_RS03525

4. 5-Nucleotidase (UMP), EC 3.1.3.5
   Water + UMP -> hydrogenphosphate + Uridine  (cytosol)
   Genes: ADB62_RS09255 or ADB62_RS08815

5. Pyrimidine-Nucleoside Phosphorylase (Uracil), EC 2.4.2.2, 2.4.2.3
   hydrogenphosphate + Uridine <-> alpha-D-Ribose 1-phosphate + uracil  (cytosol)
   Genes: ADB62_RS12115

6. pyrimidine nucleoside phosphorylase cytosine, EC 2.4.2.2
   cytosine + alpha-D-Ribose 1-phosphate <-> Cytidine + hydrogenphosphate  (cytosol)
   Genes: ADB62_RS12115

7. Cytidine Deaminase, EC 3.5.4.5
   Cytidine + Water + proton -> Ammonium + Uridine  (cytosol)
   Genes: ADB62_RS17190

8. 5-Nucleotidase (dCMP), EC 3.1.3.5, 3.1.3.89
   dCMP + Water -> Deoxycytidine + hydrogenphosphate  (cytosol)
   Genes: ADB62_RS08815 or ADB62_RS09255

9. Deoxycytidine Deaminase, EC 3.5.4.5
   Deoxycytidine + Water + proton -> Deoxyuridine + Ammonium  (cytosol)
   Genes: ADB62_RS17190

10. 5-Nucleotidase (CMP), EC 3.1.3.5, 3.1.3.91
   CMP + Water -> Cytidine + hydrogenphosphate  (cytosol)
   Genes: ADB62_RS08815 or ADB62_RS09255

11. 5-Nucleotidase (dTMP), EC 3.1.3.35, 3.1.3.5, 3.1.3.89
   dTMP + Water -> hydrogenphosphate + Thymidine  (cytosol)
   Genes: ADB62_RS09255 or ADB62_RS08815